L-alanine degradation via transaminase pathway in Candida maltosa Xu316

Class: Amino-acid degradation. Proteins placed by automatic annotation (unreviewed entries).

Other members. Genes: G210_3533 (M3K6N2)
